# Enzyme classification > EC_1 oxidoreductases > EC_1.4 oxidoreductase acting on CH-NH2 group of donor

Organism: Zostera marina
Source: MapMan bin assignment (PLAZA 5.0)

Genes assigned to this bin (3):
- Zosma01g08970
- Zosma02g11560
- Zosma07g01330

Identifier: 50.1.4
Parent bin: Enzyme classification > EC_1 oxidoreductases
